Pathway: Biosynthesis of ansamycins - Arthrobacter caoxuetaonis
KEGG pathway acao01051
Organism: Arthrobacter caoxuetaonis (Prokaryotes > Bacteria > Actinomycetota > Arthrobacter)
Genes are placed on KEGG's reference pathway by orthology. The organism may not use every step.
Class: Metabolism > Metabolism of terpenoids and polyketides

[Reactions]
* Aminofructose 6-phosphate => Iminoerythrose 4-phosphate. Aminofructose 6-phosphate + D-Ribose 5-phosphate <=> Iminoerythrose 4-phosphate + Sedoheptulose 7-phosphate (R06590, EC 2.2.1.1). Catalysed by transketolase: tkt (NF551_08360).

[Other genes on the map]
* NF551_10725: bifunctional 3-(3-hydroxy-phenyl)propionate/3-hydroxycinnamic acid hydroxylase [K16022]
